Organism: Paraburkholderia dioscoreae. Proteins placed by automatic annotation (unreviewed entries).

Sub-pathway: L-homocysteine from S-adenosyl-L-homocysteine
Step 1 of 1: adenosylhomocysteinase (EC 3.13.2.1). Genes: ahcY (PDMSB3_4173, A0A5Q4ZH43)
  S-adenosyl-L-homocysteine + H2O = L-homocysteine + adenosine [RHEA:21708]

Pathway: L-homocysteine biosynthesis (amino-acid biosynthesis) in Paraburkholderia dioscoreae.
